Virion - Flavivirus and Alphavirus - Molossus molossus (Pallas's mastiff bat)
KEGG pathway mmf03264
Organism: Molossus molossus (Pallas's mastiff bat) (Eukaryotes > Animals > Mammals > Chiroptera)
Genes are placed on KEGG's reference pathway by orthology. The organism may not use every step.
Class: Genetic Information Processing > Information processing in viruses

Genes
- TYRO3 (118639053): tyrosine-protein kinase receptor TYRO3 [K05116; EC 2.7.10.1]
- PHB1 (118634928): prohibitin 1 [K17080]
- MXRA8 (118643421): matrix remodeling-associated protein 8 [K24402]
